Peptidoglycan recycling in Amycolatopsis thailandensis

Class: Cell wall biogenesis. Proteins placed by automatic annotation (unreviewed entries).

Member: anhydro-N-acetylmuramic acid kinase (EC 2.7.1.170). Genes: anmK (CFP71_35080, A0A229RMM3)
  1,6-anhydro-N-acetyl-beta-muramate + ATP + H2O = N-acetyl-D-muramate 6-phosphate + ADP + H(+) [RHEA:24952]
